Organism: Lonicera japonica
Source: MapMan bin assignment (PLAZA 5.0)

Component (1):
Lj9A537G36

Component (1):
Lj9A655T38

Component (1):
Lj2C810G6

Component (4):
Lj7A9G81, Lj9C216G0, Lj5A141T92, Lj9A432T68

Component (1):
Lj9A674T60

MapMan bin: Protein biosynthesis > translation initiation > Pre-Initiation Complex (PIC) module > eIF2 Met-tRNA binding factor activity > eIF2-GDP recycling complex (eIF2B)
Identifier: 17.4.1.2.3
Parent bin: Protein biosynthesis > translation initiation > Pre-Initiation Complex (PIC) module > eIF2 Met-tRNA binding factor activity
Child terms with annotated genes: Protein biosynthesis > translation initiation > Pre-Initiation Complex (PIC) module > eIF2 Met-tRNA binding factor activity > eIF2-GDP recycling complex (eIF2B) > component eIF2B-alpha (1); Protein biosynthesis > translation initiation > Pre-Initiation Complex (PIC) module > eIF2 Met-tRNA binding factor activity > eIF2-GDP recycling complex (eIF2B) > component eIF2B-beta (1); Protein biosynthesis > translation initiation > Pre-Initiation Complex (PIC) module > eIF2 Met-tRNA binding factor activity > eIF2-GDP recycling complex (eIF2B) > component eIF2B-gamma (1); Protein biosynthesis > translation initiation > Pre-Initiation Complex (PIC) module > eIF2 Met-tRNA binding factor activity > eIF2-GDP recycling complex (eIF2B) > component eIF2B-delta (4); Protein biosynthesis > translation initiation > Pre-Initiation Complex (PIC) module > eIF2 Met-tRNA binding factor activity > eIF2-GDP recycling complex (eIF2B) > component eIF2B-epsilon (1)
